O-Antigen nucleotide sugar biosynthesis - Rickettsia bellii RML369-C
KEGG pathway rbe00541
Organism: Rickettsia bellii RML369-C (Prokaryotes > Bacteria > Alphaproteobacteria > Rickettsia)
The steps and any description are KEGG's general ones. This genome's genes are matched to them by orthology.
Class: Metabolism > Glycan biosynthesis and metabolism

Reactions
  UDP-glucose => UDP-glucuronate. UDP-glucose + H2O + 2 NAD+ <=> UDP-glucuronate + 2 NADH + 2 H+ (R00286, EC 1.1.1.22). Catalysed by UDPglucose 6-dehydrogenase: udg (RBE_0075).
  dTDP-4-dehydro-beta-L-rhamnose => dTDP-L-rhamnose. dTDP-L-rhamnose + NADP+ <=> dTDP-4-dehydro-beta-L-rhamnose + NADPH + H+ (R02777, EC 1.1.1.133). Catalysed by dTDP-4-dehydrorhamnose reductase: RBE_0710.
  UDP-2-acetamido-2,6-dideoxy-beta-L-talose <=> UDP-N-acetyl-beta-L-fucosamine (R10676, EC 5.1.3.28). Catalysed by UDP-N-acetyl-L-fucosamine synthase: rffE (RBE_0708).
  UDP-N-acetyl-alpha-D-glucosamine <=> UDP-N-acetyl-D-mannosamine (R00420, EC 5.1.3.14). Catalysed by UDP-N-acetylglucosamine 2-epimerase (non-hydrolysing): rffE.
  D-Mannose 1-phosphate <=> GDP-mannose. GTP + D-Mannose 1-phosphate <=> Diphosphate + GDP-mannose (R00885, EC 2.7.7.13). Catalysed by mannose-1-phosphate guanylyltransferase: RBE_0246, RBE_0245.

Other genes on the map
  capD (RBE_0709): Putative nucleoside-diphosphate sugar epimerase CapD [K17716; EC 5.1.3.2]
  exoC (RBE_0778): Phosphomannomutase [K01840; EC 5.4.2.8]
